Minicystis-rosea (paromita98/RECONSTRUCTION-OF-GENOME-SCALE-METABOLIC-MODEL): L-lysine degradation V
Organism: Minicystis rosea
7 reactions and 9 genes.

- H2O + O2 + Glycine => H2O2 + NH3 + Glyoxalate in the cytosol. glycine:oxygen oxidoreductase (deaminating) (EC 1.4.3.19), no gene assigned.
- O2 + L-Pipecolate => H+ + H2O2 + delta1-Piperideine-6-L-carboxylate in the cytosol. L-Pipecolate:oxygen 1,6-oxidoreductase (EC 1.5.3.7), encoded by NZ_CP016211_1_12518023_12519180.
- PPi + alpha-Aminoadipoyl-C6-AMP => ATP + L-2-Aminoadipate in the cytosol. L-2-Aminoadipate-6-semialdehyde:NAD(P)+ 6-oxidoreductase (EC 1.2.1.31), encoded by NZ_CP016211_1_11092976_11083581 or NZ_CP016211_1_2658558_2660138 or NZ_CP016211_1_3333919_3325826 or NZ_CP016211_1_3346273_3336812 or NZ_CP016211_1_3995172_3994021 or NZ_CP016211_1_946471_955791 or NZ_CP016211_1_955948_965331.
- 2-Oxoglutarate + L-2-Aminoadipate <=> L-Glutamate + 2-Oxoadipate in the cytosol. L-2-Aminoadipate:2-oxoglutarate aminotransferase (EC 2.6.1.39), encoded by NZ_CP016211_1_14101452_14102555.
- H2O + NAD + 2-Aminoadipate 6-semialdehyde <=> 2 H+ + NADH + L-2-Aminoadipate in the cytosol. L-2-Aminoadipate-6-semialdehyde:NAD+ 6-oxidoreductase (EC 1.2.1.31), encoded by NZ_CP016211_1_11092976_11083581 or NZ_CP016211_1_2658558_2660138 or NZ_CP016211_1_3333919_3325826 or NZ_CP016211_1_3346273_3336812 or NZ_CP016211_1_3995172_3994021 or NZ_CP016211_1_946471_955791 or NZ_CP016211_1_955948_965331.
- H2O + NADP + 2-Aminoadipate 6-semialdehyde <=> 2 H+ + NADPH + L-2-Aminoadipate in the cytosol. L-2-Aminoadipate-6-semialdehyde:NADP+ 6-oxidoreductase (EC 1.2.1.31), encoded by NZ_CP016211_1_11092976_11083581 or NZ_CP016211_1_2658558_2660138 or NZ_CP016211_1_3333919_3325826 or NZ_CP016211_1_3346273_3336812 or NZ_CP016211_1_3995172_3994021 or NZ_CP016211_1_946471_955791 or NZ_CP016211_1_955948_965331.
- H2O + O2 + D-Alanine => Pyruvate + H2O2 + NH3 in the cytosol. D-alanine:oxygen oxidoreductase (deaminating) (EC 1.4.3.19), no gene assigned.